Organism: Mycobacterium ahvazicum. Proteins placed by automatic annotation (unreviewed entries).

Sub-pathway: UDP-alpha-D-glucuronate from UDP-alpha-D-glucose
Step 1 of 1: UDP-glucose 6-dehydrogenase (EC 1.1.1.22). Genes: MAAFP003_504 (A0A2K4Y4Y5)
  UDP-alpha-D-glucose + 2 NAD(+) + H2O = UDP-alpha-D-glucuronate + 2 NADH + 3 H(+) [RHEA:23596]

Pathway: UDP-alpha-D-glucuronate biosynthesis (nucleotide-sugar biosynthesis) in Mycobacterium ahvazicum.
